Organism: Bradyrhizobium cajani. Proteins placed by automatic annotation (unreviewed entries).

Sub-pathway: L-glutamate from L-proline
Step 2 of 2: L-glutamate gamma-semialdehyde dehydrogenase (EC 1.2.1.88); proline dehydrogenase (EC 1.5.5.2). Genes: putA (GPL20_04555, A0A844SZQ3)
  L-glutamate 5-semialdehyde + NAD(+) + H2O = L-glutamate + NADH + 2 H(+) [RHEA:30235]
  L-proline + a quinone = (S)-1-pyrroline-5-carboxylate + a quinol + H(+) [RHEA:23784]

Pathway: L-proline degradation into L-glutamate (amino-acid degradation) in Bradyrhizobium cajani.
